Organism: Physcomitrium patens
Source: MapMan bin assignment (MapMan store resource 542)

Genes assigned to this bin (5):
pp3c11_21120v3.1 pp3c15_25430v3.1 pp3c15_25780v3.1 pp3c15_25810v3.1 pp3c7_5780v3.1

MapMan bin: Protein biosynthesis > ribosome biogenesis > small ribosomal subunit (SSU) > SSU proteome > component eS6
Identifier: 17.1.3.1.7
Parent bin: Protein biosynthesis > ribosome biogenesis > small ribosomal subunit (SSU) > SSU proteome
